AGORA2 Alistipes onderdonkii ERR2221102: genome-scale metabolic model of Alistipes onderdonkii ERR2221102 (version 2.01)
AGORA2 reconstructs the metabolism of human-associated microbes: drafts from KBase/ModelSEED refined with the DEMETER pipeline (Heinken et al. 2023, PMID 36658342).

The model has 1014 reactions, 985 metabolites and 485 genes. Metabolites by compartment: cytosol 805, extracellular space 90, periplasm 90.

Subsystems (reactions, genes):
- Transport, periplasmatic: 184, 0
- Glycerophospholipid metabolism: 101, 21
- Exchange/demand reaction: 96, 98
- Fatty acid synthesis: 92, 12
- Nucleotide interconversion: 41, 21
- Cell wall biosynthesis: 40, 19
- Lipopolysaccharide biosynthesis: 30, 11
- Pyrimidine synthesis: 23, 16
- Glycolysis/gluconeogenesis: 22, 24
- Valine, leucine, and isoleucine metabolism: 20, 10
- Folate metabolism: 19, 12
- Peptide metabolism: 18, 3
- Methionine and cysteine metabolism: 15, 10
- Citric acid cycle: 15, 12
- Glycine, serine, alanine, and threonine metabolism: 15, 18
- NAD metabolism: 14, 10
- Pyruvate metabolism: 13, 13
- Ubiquinone and other terpenoid-quinone biosynthesis: 13, 0
- Histidine metabolism: 13, 12
- Terpenoid backbone biosynthesis: 13, 7
- Pentose phosphate pathway: 13, 17
- Arginine and proline metabolism: 12, 12
- Purine synthesis: 12, 11
- Phenylalanine metabolism: 11, 10
- Fructose and mannose metabolism: 11, 14
- CoA synthesis: 10, 7
- Starch and sucrose metabolism: 10, 11
- Vitamin B2 metabolism: 10, 10
- Purine catabolism: 8, 6
- Aminosugar metabolism: 8, 12
- Alanine and aspartate metabolism: 8, 9
- Pyrimidine catabolism: 8, 4
- Vitamin B6 metabolism: 7, 7
- Reactions with no subsystem: 7, 0
- Vitamin B12 metabolism: 6, 0
- Glutamate metabolism: 6, 10
- Propanoate metabolism: 5, 9
- Plant polysaccharide degradation: 5, 2
- Lysine metabolism: 5, 4
- Galactose metabolism: 5, 9
- Urea cycle: 4, 3
- Cholesterol metabolism: 4, 2
- Inositol phosphate metabolism: 4, 3
- Fatty acid oxidation: 3, 5
- Nucleotide salvage pathway: 3, 2
- Tyrosine metabolism: 3, 5
- Pentose and glucuronate interconversions: 2, 2
- Glutathione metabolism: 2, 3
- Butanoate metabolism: 2, 2
- Nucleotide sugar metabolism: 2, 8
- Glyoxylate and dicarboxylate metabolism: 2, 2
- Oxidative phosphorylation: 2, 0
- ROS detoxification: 2, 4
- Thiamine metabolism: 2, 2
- Aminobenzoate degradation: 1, 2
- Beta-alanine metabolism: 1, 1
- Benzoate degradation: 1, 2
- Methane metabolism: 1, 3
- tRNA Charging: 1, 1
- Tetrahydrobiopterin metabolism: 1, 1
- Miscellaneous: 1, 0
- Drug metabolism: 1, 0
- Squalene and cholesterol synthesis: 1, 1
- Unassigned: 1, 2
- Others: 1, 1
- Sulfur metabolism: 1, 1
- Tryptophan metabolism: 1, 0